Protein biosynthesis > ribosome biogenesis > large ribosomal subunit (LSU) > LSU processome > pre-60S ribosomal subunit nuclear assembly > assembly factor (RID3)
Solanum tuberosum, MapMan bin assignment (PLAZA 5.0)

Identifier: 17.1.2.2.1.13
Parent bin: Protein biosynthesis > ribosome biogenesis > large ribosomal subunit (LSU) > LSU processome > pre-60S ribosomal subunit nuclear assembly

Genes assigned to this bin (1):
- LOC102593161 (protein ROOT INITIATION DEFECTIVE 3)
